A KEGG organism pathway
Organism: Emiliania huxleyi (Eukaryotes > Protists > other Eukaryota > Haptophyta)
Projected from a reference pathway through KEGG orthologs, so not all of it need apply to this organism.

Reactions
  GM1 => GM2. GM1 + H2O <=> GM2 + D-Galactose (R06010, EC 3.2.1.23). Catalysed by beta-galactosidase: GAL1 (EMIHUDRAFT_462451), EMIHUDRAFT_471092.
  GM2 => GM3. GM2 + H2O <=> GM3 + N-Acetyl-D-galactosamine (R06004, EC 3.2.1.52). Catalysed by hexosaminidase: EMIHUDRAFT_237396, EMIHUDRAFT_238482, EMIHUDRAFT_440875, EMIHUDRAFT_446686.

Other genes on the map
  EMIHUDRAFT_216352: hypothetical protein [K03372; EC 2.3.1.-]
  EMIHUDRAFT_458831: hypothetical protein [K03372; EC 2.3.1.-]

The pathway described above: Glycosphingolipid biosynthesis - ganglio series - Emiliania huxleyi
KEGG pathway ehx00604
Class: Metabolism > Glycan biosynthesis and metabolism
